GMP biosynthesis in Haloferax denitrificans ATCC 35960

Class: Purine metabolism. Proteins placed by automatic annotation (unreviewed entries).

Sub-pathway: GMP from XMP (L-Gln route)
Step 1 of 1: GMP synthase (glutamine-hydrolyzing) (EC 6.3.5.2). Genes: guaAA (C438_14521, M0IXY9), guaAB (C438_11573, M0J7K3)
  XMP + L-glutamine + ATP + H2O = GMP + L-glutamate + AMP + diphosphate + 2 H(+) [RHEA:11680]
